A KEGG organism pathway
Organism: Staphylococcus schweitzeri (Prokaryotes > Bacteria > Bacilli > Staphylococcus)
Derived from the reference map by orthology, which does not show that the pathway is active here.

Reaction sequence 1:
1) Nitrate <=> Nitrite. Nitrite + Acceptor + H2O <=> Nitrate + Reduced acceptor (R00798, EC 1.7.99.-). Catalysed by nitrate reductase / nitrite oxidoreductase, alpha subunit: narG (NCTC13712_02347); nitrate reductase / nitrite oxidoreductase, beta subunit: narH (NCTC13712_02346); nitrate reductase gamma subunit: narX (NCTC13712_02344).
2) Nitrite => Ammonia. Ammonia + 3 NAD+ + 2 H2O <=> Nitrite + 3 NADH + 3 H+ (R00787, EC 1.7.1.4). Catalysed by nitrite reductase [NAD(P)H] small subunit: ndoA (NCTC13712_02349); nitrite reductase [NAD(P)H] large subunit: nroR (NCTC13712_02350). Alternatively: Ammonia + 3 NADP+ + 2 H2O <=> Nitrite + 3 NADPH + 3 H+ (R00789, EC 1.7.1.4). Catalysed by nitrite reductase [NAD(P)H] small subunit: ndoA; nitrite reductase [NAD(P)H] large subunit: nroR.

Further reactions:
Nitrate => Nitrite. Nitrate + Hydroquinone <=> Nitrite + Quinone + H2O (R09497, EC 1.7.5.1). Catalysed by nitrate reductase / nitrite oxidoreductase, alpha subunit: narG; nitrate reductase / nitrite oxidoreductase, beta subunit: narH; nitrate reductase gamma subunit: narX.
Carbamoyl phosphate => Carbamate. ATP + Carbamate <=> ADP + Carbamoyl phosphate (R01395, EC 2.7.2.2). Catalysed by carbamate kinase: arcC1 (NCTC13712_01112), arcC2 (NCTC13712_02587).
Ammonia => L-Glutamine. ATP + L-Glutamate + Ammonia <=> ADP + Orthophosphate + L-Glutamine (R00253, EC 6.3.1.2). Catalysed by glutamine synthetase: glnA (NCTC13712_01254).
L-Glutamate <=> Ammonia. L-Glutamate + NAD+ + H2O <=> 2-Oxoglutarate + Ammonia + NADH + H+ (R00243, EC 1.4.1.2). Catalysed by glutamate dehydrogenase: gluD (NCTC13712_00903).
L-Glutamate <=> Ammonia. L-Glutamate + NADP+ + H2O <=> 2-Oxoglutarate + Ammonia + NADPH + H+ (R00248, EC 1.4.1.13). Catalysed by glutamate synthase (NADPH) large chain: gltB_1 (NCTC13712_00397); glutamate synthase (NADPH) small chain: gltD (NCTC13712_00398).
L-Glutamine => L-Glutamate. 2 L-Glutamate + NADP+ <=> L-Glutamine + 2-Oxoglutarate + NADPH + H+ (R00114, EC 1.4.1.13). Catalysed by glutamate synthase (NADPH) large chain: gltB_1; glutamate synthase (NADPH) small chain: gltD.
2-Nitropropane => Nitrite. Ethylnitronate + Oxygen + Reduced FMN <=> Acetaldehyde + Nitrite + FMN + H2O (R00025, EC 1.13.12.16). Catalysed by nitronate monooxygenase: NCTC13712_00864.

The pathway described above: Nitrogen metabolism - Staphylococcus schweitzeri
KEGG pathway ssh00910
Class: Metabolism > Energy metabolism
